Phospholipid biosynthesis in Candidatus Kuenenia stuttgartiensis

Genome GCF_900232105.1 (Planctomycetota); 5 of 8 orthologous groups present.

- PlsC, 1-acyl-sn-glycerol-3-phosphate acyltransferase (COG0204; EC 2.3.1.51): KSMBR1_RS01965 (WP_157820315.1, 206 aa), KSMBR1_RS12165 (WP_099325574.1, 249 aa)
  a 1-acyl-sn-glycero-3-phosphate + an acyl-CoA = a 1,2-diacyl-sn-glycero-3-phosphate + CoA
- Cls, Phosphatidylserine/phosphatidylglycerophosphate/cardiolipin synthase (COG1502; EC 2.7.8.8): KSMBR1_RS03620 (WP_099324106.1, 471 aa), KSMBR1_RS09105 (WP_099325042.1, 186 aa), KSMBR1_RS10580 (WP_099325304.1, 487 aa), KSMBR1_RS14745 (WP_099326006.1, 345 aa)
  a CDP-1,2-diacyl-sn-glycerol + L-serine = a 1,2-diacyl-sn-glycero-3-phospho-L-serine + CMP + H(+)
- Psd, Phosphatidylserine decarboxylase (COG0688; EC 4.1.1.65): KSMBR1_RS13675 (WP_099325824.1, 225 aa)
  a 1,2-diacyl-sn-glycero-3-phospho-L-serine + H(+) = a 1,2-diacyl-sn-glycero-3-phosphoethanolamine + CO2
- PgsA, Phosphatidylglycerophosphate synthase (COG0558; EC 2.7.8.5): KSMBR1_RS01695 (WP_099323770.1, 188 aa)
  a CDP-1,2-diacyl-sn-glycerol + sn-glycerol 3-phosphate = a 1,2-diacyl-sn-glycero-3-phospho-(1'-sn-glycero-3'-phosphate) + CMP + H(+)
- PgpA, Phosphatidylglycerophosphatase A (COG1267; EC 3.1.3.27): KSMBR1_RS16400 (WP_099326282.1, 176 aa)
  a 1,2-diacyl-sn-glycero-3-phospho-(1'-sn-glycero-3'-phosphate) + H2O = a 1,2-diacyl-sn-glycero-3-phospho-(1'-sn-glycerol) + phosphate
Not found in this genome: PlsB (COG2937), CdsA (COG0575), PgpB (COG0671)
